Predicted complex FASTKD4-FRRS1L
Organism: Homo sapiens
Complex Portal accession: CPX-25692

Components:
- FASTKD4 (FAST kinase domain-containing protein 4, UniProt Q969Z0)
- FRRS1L (DOMON domain-containing protein FRRS1L, UniProt Q9P0K9)

hu.MAP: huMAP3_14599.1
Evidence: machine learning method evidence used in automatic assertion (ECO:0008004)